# Carotenoid biosynthesis - Microcoleus vaginatus
KEGG pathway mvag00906
Organism: Microcoleus vaginatus (Prokaryotes > Bacteria > Cyanobacteriota > Microcoleus)
The steps and any description are KEGG's general ones. This genome's genes are matched to them by orthology.
Class: Metabolism > Metabolism of terpenoids and polyketides

Lycopene biosynthesis, geranylgeranyl-PP => lycopene (module M00097, complete in this genome)
1. Geranylgeranyl diphosphate => Prephytoene diphosphate. 2 Geranylgeranyl diphosphate <=> Diphosphate + Prephytoene diphosphate (R02065, EC 2.5.1.32). Catalysed by 15-cis-phytoene synthase: D0A34_24660.
2. Prephytoene diphosphate => 15-cis-Phytoene. Prephytoene diphosphate <=> Diphosphate + 15-cis-Phytoene (R04218, EC 2.5.1.32). Catalysed by 15-cis-phytoene synthase: D0A34_24660.
3. 15-cis-Phytoene => 15,9'-dicis-Phytofluene. 15-cis-Phytoene + Plastoquinone <=> 15,9'-dicis-Phytofluene + Plastoquinol (R09653, EC 1.3.5.5). Catalysed by 15-cis-phytoene desaturase: pds (D0A34_24655).
4. 15,9'-dicis-Phytofluene => 9,15,9'-tricis-zeta-Carotene. 15,9'-dicis-Phytofluene + Plastoquinone <=> 9,15,9'-tricis-zeta-Carotene + Plastoquinol (R09654, EC 1.3.5.5). Catalysed by 15-cis-phytoene desaturase: pds.
5. 9,15,9'-tricis-zeta-Carotene <=> 9,9'-dicis-zeta-Carotene (R09655, EC 5.2.1.12). Catalysed by zeta-carotene isomerase: D0A34_07755.
6. 9,9'-dicis-zeta-Carotene => 7,9,9'-tricis-Neurosporene. 9,9'-dicis-zeta-Carotene + Quinone <=> 7,9,9'-tricis-Neurosporene + Hydroquinone (R09656, EC 1.3.5.6). Catalysed by zeta-carotene desaturase: zds (D0A34_16550).
7. 7,9,9'-tricis-Neurosporene => 7,9,7',9'-tetracis-Lycopene. 7,9,9'-tricis-Neurosporene + Quinone <=> 7,9,7',9'-tetracis-Lycopene + Hydroquinone (R09658, EC 1.3.5.6). Catalysed by zeta-carotene desaturase: zds.
8. 7,9,7',9'-tetracis-Lycopene <=> Lycopene (R07512, EC 5.2.1.13). Catalysed by prolycopene isomerase: crtH (D0A34_00100).
9. From the product of step 2: 15-cis-Phytoene => all-trans-Phytofluene. Reaction R09692. No gene is listed for this step.
10. all-trans-Phytofluene => all-trans-zeta-Carotene. all-trans-Phytofluene + Acceptor <=> all-trans-zeta-Carotene + Reduced acceptor (R04787, EC 1.3.5.5). Catalysed by 15-cis-phytoene desaturase: pds.
11. all-trans-zeta-Carotene => all-trans-Neurosporene. all-trans-zeta-Carotene + Reduced acceptor + Oxygen <=> all-trans-Neurosporene + 2 H2O + Acceptor (R04798, EC 1.3.5.6). Catalysed by zeta-carotene desaturase: zds.
12. all-trans-Neurosporene => Lycopene. all-trans-Neurosporene + Reduced acceptor + Oxygen <=> Lycopene + Acceptor + 2 H2O (R04800, EC 1.3.5.6). Catalysed by zeta-carotene desaturase: zds.

Zeaxanthin biosynthesis, lycopene => beta-carotene => zeaxanthin (module M01045, complete in this genome)
1. Lycopene <=> gamma-Carotene (R05341, EC 5.5.1.19). Catalysed by lycopene cyclase CruA: D0A34_25125; lycopene cyclase CruP: D0A34_08875.
2. gamma-Carotene <=> beta-Carotene (R03824, EC 5.5.1.19). Catalysed by lycopene cyclase CruA: D0A34_25125; lycopene cyclase CruP: D0A34_08875.
3. beta-Carotene => beta-Cryptoxanthin. beta-Carotene + 2 Reduced ferredoxin + H+ + Oxygen <=> beta-Cryptoxanthin + 2 Oxidized ferredoxin + H2O (R07558, EC 1.14.13.-). Catalysed by beta-carotene hydroxylase: D0A34_01690.
4. beta-Cryptoxanthin => Zeaxanthin. beta-Cryptoxanthin + 2 Reduced ferredoxin + H+ + Oxygen <=> Zeaxanthin + 2 Oxidized ferredoxin + H2O (R07559, EC 1.14.13.-). Catalysed by beta-carotene hydroxylase: D0A34_01690.

Further reactions
- Prephytoene diphosphate => 15-cis-Phytoene. Prephytoene diphosphate <=> all-trans-Phytoene + Diphosphate (R07270, EC 2.5.1.32). Catalysed by 15-cis-phytoene synthase: D0A34_24660.
- 15-cis-Phytoene => all-trans-Phytofluene. all-trans-Phytoene + Acceptor <=> all-trans-Phytofluene + Reduced acceptor (R04786, EC 1.3.5.5). Catalysed by 15-cis-phytoene desaturase: pds.
- gamma-Carotene => Chlorobactene. gamma-Carotene + 2 Acceptor <=> Chlorobactene + 2 Reduced acceptor (R07541, EC 1.3.99.39). Catalysed by carotenoid phi-ring synthase / carotenoid chi-ring synthase: D0A34_16180.
- (2'S)-Deoxymyxol 2'-alpha-L-fucoside <=> (3R,2'S)-Myxol 2'-alpha-L-fucoside (R07556, EC 1.14.13.-). Catalysed by beta-carotene hydroxylase: D0A34_01690.
- (2'S)-Deoxymyxol 2'-(2,4-di-O-methyl-alpha-L-fucoside) <=> (3R,2'S)-Myxol 2'-(2,4-di-O-methyl-alpha-L-fucoside) (R07554, EC 1.14.13.-). Catalysed by beta-carotene hydroxylase: D0A34_01690.
- beta-Carotene => beta-Isorenieratene. beta-Carotene + 2 Acceptor <=> beta-Isorenieratene + 2 Reduced acceptor (R07857, EC 1.3.99.39). Catalysed by carotenoid phi-ring synthase / carotenoid chi-ring synthase: D0A34_16180.
- beta-Isorenieratene => Isorenieratene. beta-Isorenieratene + 2 Acceptor <=> Isorenieratene + 2 Reduced acceptor (R07858, EC 1.3.99.39). Catalysed by carotenoid phi-ring synthase / carotenoid chi-ring synthase: D0A34_16180.
- beta-Carotene <=> Echinenone (R12179). Catalysed by beta-carotene ketolase (CrtO type): D0A34_21575.
- Echinenone => 3'-Hydroxyechinenone. Echinenone + 2 Reduced ferredoxin + H+ + Oxygen <=> 3'-Hydroxyechinenone + 2 Oxidized ferredoxin + H2O (R07561, EC 1.14.13.-). Catalysed by beta-carotene hydroxylase: D0A34_01690.
- Echinenone <=> Canthaxanthin (R12180). Catalysed by beta-carotene ketolase (CrtO type): D0A34_21575.

Modules complete in this genome
- Lycopene biosynthesis, geranylgeranyl-PP => lycopene (M00097)
- Zeaxanthin biosynthesis, lycopene => beta-carotene => zeaxanthin (M01045)
